# RNA polymerase - Catenovulum adriaticum
KEGG pathway catt03020
Organism: Catenovulum adriaticum (Prokaryotes > Bacteria > other Gammaproteobacteria > Catenovulum)
Genes are placed on KEGG's reference pathway by orthology. The organism may not use every step.
Class: Genetic Information Processing > Transcription

Genes
- rpoB (OLW01_02230): DNA-directed RNA polymerase subunit beta [K03043; EC 2.7.7.6]
- rpoC (OLW01_02235): DNA-directed RNA polymerase subunit beta' [K03046; EC 2.7.7.6]
- rpoA (OLW01_02805): DNA-directed RNA polymerase subunit alpha [K03040; EC 2.7.7.6]
- rpoZ (OLW01_13460): DNA-directed RNA polymerase subunit omega [K03060; EC 2.7.7.6]
